# Cyanoamino acid metabolism - Mycoplasma nasistruthionis
KEGG pathway mnh00460
Organism: Mycoplasma nasistruthionis (Prokaryotes > Bacteria > Mycoplasmatota > Mycoplasma)
Genes are placed on KEGG's reference pathway by orthology. The organism may not use every step.
Class: Metabolism > Metabolism of other amino acids

Reactions:
- L-Aspartate => L-Asparagine. ATP + L-Aspartate + Ammonia <=> AMP + Diphosphate + L-Asparagine (R00483, EC 6.3.1.1). Catalysed by aspartate--ammonia ligase: FG904_00030.
- Glycine <=> L-Serine. 5,10-Methylenetetrahydrofolate + Glycine + H2O <=> Tetrahydrofolate + L-Serine (R00945, EC 2.1.2.1). Catalysed by glycine hydroxymethyltransferase: FG904_00925.
